A KEGG organism pathway
Organism: Enterococcus faecium Aus0085 (Prokaryotes > Bacteria > Bacilli > Enterococcus)
The steps and any description are KEGG's general ones. This genome's genes are matched to them by orthology.

Genes:
EFAU085_02538: preprotein translocase, SecE subunit [K03073]
EFAU085_02092: preprotein translocase, SecG subunit [K03075]
secY (EFAU085_00078): preprotein translocase subunit SecY [K03076]
EFAU085_00196: preprotein translocase, YajC subunit [K03210]
EFAU085_01959: putative OxaA-like protein [K03217]
oxaA (EFAU085_02925): putative stage III sporulation protein J [K03217]
secA (EFAU085_02064): preprotein translocase, SecA subunit [K03070; EC 7.4.2.8]
ftsY (EFAU085_00105): signal recognition particle-docking protein FtsY [K03110]
EFAU085_01908: signal recognition particle protein [K03106; EC 3.6.5.4]

Name of this pathway: Bacterial secretion system - Enterococcus faecium Aus0085
KEGG pathway efau03070
Class: Environmental Information Processing > Membrane transport

Gram-negative bacteria secrete a wide range of proteins whose functions include biogenesis of organelles, such as pilli and flagella, nutrient acquisition, virulence, and efflux of drugs and other toxins. Six distinct secretion systems have been shown to mediate protein export through the inner and outer membranes of Gram-negative bacteria. These pathways are highly conserved throughout the Gram-negative bacterial species. In Gram-positive bacteria, secreted proteins are commonly translocated across the single membrane by the Sec pathway or the two-arginine (Tat) pathway.
